Organism: Homo sapiens
Evidence: text mining, prediction, high-throughput screens or automatic expansion of pathway diagrams; not curated as such by hand

Text-mined or predicted regulation:
Transcription factors without a cited paper, each regulates transcription of [this gene product]: ETS1, FOXA1, HNF4A [PAZAR, DoRothEA confidence D]

Target: GCNA
Identifier: Q96QF7
Protein name: Germ cell nuclear acidic protein